Organism: Setaria viridis
Source: MapMan bin assignment (PLAZA 5.0)

ATP-dependent (5):
- LOC117847903 (ATP-dependent 6-phosphofructokinase 6)
- LOC117857627 (ATP-dependent 6-phosphofructokinase 6)
- LOC117850201 (ATP-dependent 6-phosphofructokinase 6)
- LOC117857531 (ATP-dependent 6-phosphofructokinase 6)
- LOC117853746 (ATP-dependent 6-phosphofructokinase 7)

Pyrophosphate-dependent (6):
- LOC117853801 (pyrophosphate--fructose 6-phosphate 1-phosphotransferase subunit alpha)
- LOC117837444 (pyrophosphate--fructose 6-phosphate 1-phosphotransferase subunit beta)
- LOC117853087 (pyrophosphate--fructose 6-phosphate 1-phosphotransferase subunit beta)
- LOC117860440 (pyrophosphate--fructose 6-phosphate 1-phosphotransferase subunit alpha)
- LOC117845380 (pyrophosphate--fructose 6-phosphate 1-phosphotransferase subunit alpha)
- LOC117835598 (pyrophosphate--fructose 6-phosphate 1-phosphotransferase subunit alpha)

MapMan bin: Cellular respiration > glycolysis > cytosolic glycolysis > phosphofructokinase activities
Identifier: 2.1.1.1
Parent bin: Cellular respiration > glycolysis > cytosolic glycolysis
Child terms with annotated genes: Cellular respiration > glycolysis > cytosolic glycolysis > phosphofructokinase activities > ATP-dependent phosphofructokinase (5); Cellular respiration > glycolysis > cytosolic glycolysis > phosphofructokinase activities > pyrophosphate-dependent phosphofructokinase (6)
